FAD biosynthesis in Luteimicrobium subarcticum

Class: Cofactor biosynthesis. Proteins placed by automatic annotation (unreviewed entries).

Sub-pathway: FAD from FMN
Step 1 of 1: FAD synthase (EC 2.7.7.2); riboflavin kinase (EC 2.7.1.26). Genes: CLV34_0236 (A0A2M8WTX8)
  FMN + ATP + H(+) = FAD + diphosphate [RHEA:17237]
  riboflavin + ATP = FMN + ADP + H(+) [RHEA:14357]
